MapMan bin: Cell wall organisation > cellulose
Species: Glycine max
Database: MapMan bin assignment (MapMan store resource 533)
Identifier: 21.1
Parent bin: Cell wall organisation
Child terms with annotated genes: Cell wall organisation > cellulose > cellulose synthase complex (CSC) (77); Cell wall organisation > cellulose > cellulose-hemicellulose network assembly (34); Cell wall organisation > cellulose > cellulose modification (11)

Cell wall organisation > cellulose > cellulose synthase complex (CSC) (77):
LOC100804055, glyma.17g089900, LOC100810567, LOC100802585, LOC100816765, LOC100786770, LOC100783162, LOC100787919, LOC100818900, LOC100811083, LOC100790276, LOC100787767, LOC100783201, LOC100816401, LOC100787272, LOC100799375, LOC100777278, LOC100781737, LOC100786477, LOC100813461, LOC100794002, LOC100781996, LOC100813299, LOC100802026, LOC100810132,
LOC100817451, LOC100786801, LOC100779834, LOC100793104, LOC100794697, LOC100815100, LOC100805551, LOC100784207, LOC100780150, LOC100789821, LOC100807219, LOC100798759, LOC100500141, LOC100787957, LOC100820076, LOC100817846, LOC100789048, LOC100779945, LOC100780354, LOC100788862, LOC100806522, LOC100807384, LOC100807593, LOC100794515, LOC100807040,
LOC100796864, LOC100777270, LOC100815429, LOC100793289, LOC100788498, CEL12, glyma.05g160000, LOC100800587, LOC100820095, LOC100807370, LOC100794019, LOC100798888, LOC100814262, glyma.06g316700, LOC100801955, LOC100795809, glyma.04g183400, LOC100819146, LOC100811519, LOC100790341, LOC100775520, LOC100815436, LOC100780877, LOC100798193, glyma.10g223500,
LOC100798077, LOC100789617

Cell wall organisation > cellulose > cellulose-hemicellulose network assembly (34):
- glyma.01g240200
- glyma.04g160100
- glyma.05g019100
- glyma.11g149500
- glyma.19g134500
- LOC100305816 (COBRA-like protein)
- LOC100778124 (glycosyltransferase-like KOBITO 1)
- LOC100778971 (COBRA-like protein 7)
- LOC100780434 (COBRA-like protein 4)
- LOC100782876 (protein COBRA-like)
- LOC100783410 (COBRA-like protein 4-like)
- LOC100783820 (protein COBRA)
- LOC100784352 (COBRA-like protein 4-like)
- LOC100786691 (COBRA-like protein 10)
- LOC100789175 (COBRA-like protein 10)
- LOC100797383 (protein COBRA)
- LOC100798678 (COBRA-like protein 4)
- LOC100799539 (glycosyltransferase-like KOBITO 1)
- LOC100799716 (COBRA-like protein 10)
- LOC100803929 (COBRA-like protein 7)
- LOC100804568 (protein COBRA)
- LOC100805102 (COBRA-like protein 4)
- LOC100805300 (chitinase-like protein 2-like)
- LOC100806614 (glycosyltransferase-like At2g41451)
- LOC100808683 (chitinase-like protein 1)
- LOC100809617 (chitinase-like protein 2)
- LOC100809729 (COBRA-like protein 2)
- LOC100811072 (putative chitinase)
- LOC100811581 (protein COBRA)
- LOC100813134 (COBRA-like protein 4)
- LOC100814396 (COBRA-like protein 7)
- LOC100815779 (protein COBRA)
- LOC100815926 (protein COBRA)
- LOC112997606 (protein COBRA)

Cell wall organisation > cellulose > cellulose modification (11):
- LOC100789144 (endoglucanase 17)
- LOC100793900 (endoglucanase 17)
- LOC100812170 (endoglucanase 5)
- LOC100804372 (endoglucanase 8)
- CEL8 (endo-1,4-beta-glucanase)
- LOC100802662 (endoglucanase 8)
- LOC100791156 (endoglucanase 9)
- CEL7 (alpha family endo-beta-1,4-glucanase)
- LOC732598 (endoglucanase 6)
- LOC100802420 (endoglucanase 5)
- LOC100788283 (endoglucanase 9)
